Pathway: Pinene, camphor and geraniol degradation - Vibrio spartinae
KEGG pathway vsr00907
Organism: Vibrio spartinae (Prokaryotes > Bacteria > other Gammaproteobacteria > Vibrio)
Genes are placed on KEGG's reference pathway by orthology. The organism may not use every step.
Class: Metabolism > Metabolism of terpenoids and polyketides

Reactions
7-Methyl-3-oxo-6-octenoyl-CoA => 5-Methylhex-4-enoyl-CoA. 7-Methyl-3-oxo-6-octenoyl-CoA + CoA <=> 5-Methylhex-4-enoyl-CoA + Acetyl-CoA (R08091, EC 2.3.1.16). Catalysed by acetyl-CoA acyltransferase: fadI (Vspart_01060), fadA (Vspart_03423).
(2E)-5-Methylhexa-2,4-dienoyl-CoA => 3-Hydroxy-5-methylhex-4-enoyl-CoA. (2E)-5-Methylhexa-2,4-dienoyl-CoA + H2O <=> 3-Hydroxy-5-methylhex-4-enoyl-CoA (R08093, EC 4.2.1.17). Catalysed by 3-hydroxyacyl-CoA dehydrogenase / enoyl-CoA hydratase / 3-hydroxybutyryl-CoA epimerase: fadJ (Vspart_01061); 3-hydroxyacyl-CoA dehydrogenase / enoyl-CoA hydratase / 3-hydroxybutyryl-CoA epimerase / enoyl-CoA isomerase: fadB (Vspart_03422).
3-Hydroxy-5-methylhex-4-enoyl-CoA => 5-Methyl-3-oxo-4-hexenoyl-CoA. 3-Hydroxy-5-methylhex-4-enoyl-CoA + NAD+ <=> 5-Methyl-3-oxo-4-hexenoyl-CoA + NADH + H+ (R08094, EC 1.1.1.35). Catalysed by 3-hydroxyacyl-CoA dehydrogenase / enoyl-CoA hydratase / 3-hydroxybutyryl-CoA epimerase: fadJ; 3-hydroxyacyl-CoA dehydrogenase / enoyl-CoA hydratase / 3-hydroxybutyryl-CoA epimerase / enoyl-CoA isomerase: fadB.
5-Methyl-3-oxo-4-hexenoyl-CoA => 3-Methylcrotonyl-CoA. 5-Methyl-3-oxo-4-hexenoyl-CoA + CoA <=> 3-Methylcrotonyl-CoA + Acetyl-CoA (R08095, EC 2.3.1.16). Catalysed by acetyl-CoA acyltransferase: fadI, fadA.
cis-2-Methyl-5-isopropylhexa-2,5-dienoyl-CoA => 3-Hydroxy-2,6-dimethyl-5-methylene-heptanoyl-CoA. cis-2-Methyl-5-isopropylhexa-2,5-dienoyl-CoA + H2O <=> 3-Hydroxy-2,6-dimethyl-5-methylene-heptanoyl-CoA (R06411, EC 4.2.1.17). Catalysed by 3-hydroxyacyl-CoA dehydrogenase / enoyl-CoA hydratase / 3-hydroxybutyryl-CoA epimerase: fadJ; 3-hydroxyacyl-CoA dehydrogenase / enoyl-CoA hydratase / 3-hydroxybutyryl-CoA epimerase / enoyl-CoA isomerase: fadB.
trans-2-Methyl-5-isopropylhexa-2,5-dienoyl-CoA => 3-Hydroxy-2,6-dimethyl-5-methylene-heptanoyl-CoA. trans-2-Methyl-5-isopropylhexa-2,5-dienoyl-CoA + H2O <=> 3-Hydroxy-2,6-dimethyl-5-methylene-heptanoyl-CoA (R06412, EC 4.2.1.17). Catalysed by 3-hydroxyacyl-CoA dehydrogenase / enoyl-CoA hydratase / 3-hydroxybutyryl-CoA epimerase: fadJ; 3-hydroxyacyl-CoA dehydrogenase / enoyl-CoA hydratase / 3-hydroxybutyryl-CoA epimerase / enoyl-CoA isomerase: fadB.
